L-proline biosynthesis in Alistipes shahii WAL 8301

Class: Amino-acid biosynthesis. Proteins placed by automatic annotation (unreviewed entries).

Sub-pathway: L-glutamate 5-semialdehyde from L-glutamate
Step 1 of 2: glutamate 5-kinase (EC 2.7.2.11). Genes: proB (AL1_14140, D4ILQ3)
  L-glutamate + ATP = L-glutamyl 5-phosphate + ADP [RHEA:14877]
Step 2 of 2: glutamate-5-semialdehyde dehydrogenase (EC 1.2.1.41). Genes: proA (AL1_14130, D4ILQ2)
  L-glutamate 5-semialdehyde + phosphate + NADP(+) = L-glutamyl 5-phosphate + NADPH + H(+) [RHEA:19541]
